Biosynthesis of secondary metabolites in Tetrapisispora phaffii (part 6 of 7)
Subsystem of ecModel_batch_curated (Yeast-Species-GEMs, ec_Tetrapisispora_phaffii_GEM), a genome-scale metabolic model of Tetrapisispora phaffii. It holds 1084 reactions and 269 genes.

reaction | equation | compartment | EC | gene rule | PMID
TAG lipase (1-18:1, 2-16:1, 3-18:0), lipid particle (arm) | triglyceride (1-18:1, 2-16:1, 3-18:0) + H2O -> pmet_r_3278 | lipid particle | - | G8BVF0_TETPH or G8C0A8_TETPH or G8BX42_TETPH or G8C035_TETPH | -
TAG lipase (1-18:1, 2-16:1, 3-18:0), lipid particle (No1) | 0.00015579 prot_G8BVF0 [cytoplasm] + pmet_r_3278 [lipid particle] -> H+ [lipid particle] + stearate [lipid particle] + diglyceride (1-18:1, 2-16:1) [lipid particle] | several | - | G8BVF0_TETPH | -
TAG lipase (1-18:1, 2-16:1, 3-18:0), lipid particle (No2) | 0.00015579 prot_G8C0A8 [cytoplasm] + pmet_r_3278 [lipid particle] -> H+ [lipid particle] + stearate [lipid particle] + diglyceride (1-18:1, 2-16:1) [lipid particle] | several | - | G8C0A8_TETPH | -
TAG lipase (1-18:1, 2-16:1, 3-18:0), lipid particle (No3) | 0.00015579 prot_G8BX42 [cytoplasm] + pmet_r_3278 [lipid particle] -> H+ [lipid particle] + stearate [lipid particle] + diglyceride (1-18:1, 2-16:1) [lipid particle] | several | - | G8BX42_TETPH | -
TAG lipase (1-18:1, 2-16:1, 3-18:0), lipid particle (No4) | 0.00015579 prot_G8C035 [cytoplasm] + pmet_r_3278 [lipid particle] -> H+ [lipid particle] + stearate [lipid particle] + diglyceride (1-18:1, 2-16:1) [lipid particle] | several | - | G8C035_TETPH | -
TAG lipase (1-18:1, 2-16:1, 3-18:1), lipid particle (arm) | triglyceride (1-18:1, 2-16:1, 3-18:1) + H2O -> pmet_r_3279 | lipid particle | - | G8BVF0_TETPH or G8C0A8_TETPH or G8BX42_TETPH or G8C035_TETPH | -
TAG lipase (1-18:1, 2-16:1, 3-18:1), lipid particle (No1) | 0.00015579 prot_G8BVF0 [cytoplasm] + pmet_r_3279 [lipid particle] -> H+ [lipid particle] + oleate [lipid particle] + diglyceride (1-18:1, 2-16:1) [lipid particle] | several | - | G8BVF0_TETPH | -
TAG lipase (1-18:1, 2-16:1, 3-18:1), lipid particle (No2) | 0.00015579 prot_G8C0A8 [cytoplasm] + pmet_r_3279 [lipid particle] -> H+ [lipid particle] + oleate [lipid particle] + diglyceride (1-18:1, 2-16:1) [lipid particle] | several | - | G8C0A8_TETPH | -
TAG lipase (1-18:1, 2-16:1, 3-18:1), lipid particle (No3) | 0.00015579 prot_G8BX42 [cytoplasm] + pmet_r_3279 [lipid particle] -> H+ [lipid particle] + oleate [lipid particle] + diglyceride (1-18:1, 2-16:1) [lipid particle] | several | - | G8BX42_TETPH | -
TAG lipase (1-18:1, 2-16:1, 3-18:1), lipid particle (No4) | 0.00015579 prot_G8C035 [cytoplasm] + pmet_r_3279 [lipid particle] -> H+ [lipid particle] + oleate [lipid particle] + diglyceride (1-18:1, 2-16:1) [lipid particle] | several | - | G8C035_TETPH | -
TAG lipase (1-16:0, 2-18:1, 3-16:0), lipid particle (arm) | triglyceride (1-16:0, 2-18:1, 3-16:0) + H2O -> pmet_r_3280 | lipid particle | - | G8BVF0_TETPH or G8C0A8_TETPH or G8BX42_TETPH or G8C035_TETPH | -
TAG lipase (1-16:0, 2-18:1, 3-16:0), lipid particle (No1) | 0.00015579 prot_G8BVF0 [cytoplasm] + pmet_r_3280 [lipid particle] -> H+ [lipid particle] + palmitate [lipid particle] + diglyceride (1-16:0, 2-18:1) [lipid particle] | several | - | G8BVF0_TETPH | -
TAG lipase (1-16:0, 2-18:1, 3-16:0), lipid particle (No2) | 0.00015579 prot_G8C0A8 [cytoplasm] + pmet_r_3280 [lipid particle] -> H+ [lipid particle] + palmitate [lipid particle] + diglyceride (1-16:0, 2-18:1) [lipid particle] | several | - | G8C0A8_TETPH | -
TAG lipase (1-16:0, 2-18:1, 3-16:0), lipid particle (No3) | 0.00015579 prot_G8BX42 [cytoplasm] + pmet_r_3280 [lipid particle] -> H+ [lipid particle] + palmitate [lipid particle] + diglyceride (1-16:0, 2-18:1) [lipid particle] | several | - | G8BX42_TETPH | -
TAG lipase (1-16:0, 2-18:1, 3-16:0), lipid particle (No4) | 0.00015579 prot_G8C035 [cytoplasm] + pmet_r_3280 [lipid particle] -> H+ [lipid particle] + palmitate [lipid particle] + diglyceride (1-16:0, 2-18:1) [lipid particle] | several | - | G8C035_TETPH | -
TAG lipase (1-16:0, 2-18:1, 3-16:1), lipid particle (arm) | triglyceride (1-16:0, 2-18:1, 3-16:1) + H2O -> pmet_r_3281 | lipid particle | - | G8BVF0_TETPH or G8C0A8_TETPH or G8BX42_TETPH or G8C035_TETPH | -
TAG lipase (1-16:0, 2-18:1, 3-16:1), lipid particle (No1) | 0.00015579 prot_G8BVF0 [cytoplasm] + pmet_r_3281 [lipid particle] -> H+ [lipid particle] + palmitoleate [lipid particle] + diglyceride (1-16:0, 2-18:1) [lipid particle] | several | - | G8BVF0_TETPH | -
TAG lipase (1-16:0, 2-18:1, 3-16:1), lipid particle (No2) | 0.00015579 prot_G8C0A8 [cytoplasm] + pmet_r_3281 [lipid particle] -> H+ [lipid particle] + palmitoleate [lipid particle] + diglyceride (1-16:0, 2-18:1) [lipid particle] | several | - | G8C0A8_TETPH | -
TAG lipase (1-16:0, 2-18:1, 3-16:1), lipid particle (No3) | 0.00015579 prot_G8BX42 [cytoplasm] + pmet_r_3281 [lipid particle] -> H+ [lipid particle] + palmitoleate [lipid particle] + diglyceride (1-16:0, 2-18:1) [lipid particle] | several | - | G8BX42_TETPH | -
TAG lipase (1-16:0, 2-18:1, 3-16:1), lipid particle (No4) | 0.00015579 prot_G8C035 [cytoplasm] + pmet_r_3281 [lipid particle] -> H+ [lipid particle] + palmitoleate [lipid particle] + diglyceride (1-16:0, 2-18:1) [lipid particle] | several | - | G8C035_TETPH | -
TAG lipase (1-16:0, 2-18:1, 3-18:0), lipid particle (arm) | triglyceride (1-16:0, 2-18:1, 3-18:0) + H2O -> pmet_r_3282 | lipid particle | - | G8BVF0_TETPH or G8C0A8_TETPH or G8BX42_TETPH or G8C035_TETPH | -
TAG lipase (1-16:0, 2-18:1, 3-18:0), lipid particle (No1) | 0.00015579 prot_G8BVF0 [cytoplasm] + pmet_r_3282 [lipid particle] -> H+ [lipid particle] + stearate [lipid particle] + diglyceride (1-16:0, 2-18:1) [lipid particle] | several | - | G8BVF0_TETPH | -
TAG lipase (1-16:0, 2-18:1, 3-18:0), lipid particle (No2) | 0.00015579 prot_G8C0A8 [cytoplasm] + pmet_r_3282 [lipid particle] -> H+ [lipid particle] + stearate [lipid particle] + diglyceride (1-16:0, 2-18:1) [lipid particle] | several | - | G8C0A8_TETPH | -
TAG lipase (1-16:0, 2-18:1, 3-18:0), lipid particle (No3) | 0.00015579 prot_G8BX42 [cytoplasm] + pmet_r_3282 [lipid particle] -> H+ [lipid particle] + stearate [lipid particle] + diglyceride (1-16:0, 2-18:1) [lipid particle] | several | - | G8BX42_TETPH | -
TAG lipase (1-16:0, 2-18:1, 3-18:0), lipid particle (No4) | 0.00015579 prot_G8C035 [cytoplasm] + pmet_r_3282 [lipid particle] -> H+ [lipid particle] + stearate [lipid particle] + diglyceride (1-16:0, 2-18:1) [lipid particle] | several | - | G8C035_TETPH | -
TAG lipase (1-16:0, 2-18:1, 3-18:1), lipid particle (arm) | triglyceride (1-16:0, 2-18:1, 3-18:1) + H2O -> pmet_r_3283 | lipid particle | - | G8BVF0_TETPH or G8C0A8_TETPH or G8BX42_TETPH or G8C035_TETPH | -
TAG lipase (1-16:0, 2-18:1, 3-18:1), lipid particle (No1) | 0.00015579 prot_G8BVF0 [cytoplasm] + pmet_r_3283 [lipid particle] -> H+ [lipid particle] + oleate [lipid particle] + diglyceride (1-16:0, 2-18:1) [lipid particle] | several | - | G8BVF0_TETPH | -
TAG lipase (1-16:0, 2-18:1, 3-18:1), lipid particle (No2) | 0.00015579 prot_G8C0A8 [cytoplasm] + pmet_r_3283 [lipid particle] -> H+ [lipid particle] + oleate [lipid particle] + diglyceride (1-16:0, 2-18:1) [lipid particle] | several | - | G8C0A8_TETPH | -
TAG lipase (1-16:0, 2-18:1, 3-18:1), lipid particle (No3) | 0.00015579 prot_G8BX42 [cytoplasm] + pmet_r_3283 [lipid particle] -> H+ [lipid particle] + oleate [lipid particle] + diglyceride (1-16:0, 2-18:1) [lipid particle] | several | - | G8BX42_TETPH | -
TAG lipase (1-16:0, 2-18:1, 3-18:1), lipid particle (No4) | 0.00015579 prot_G8C035 [cytoplasm] + pmet_r_3283 [lipid particle] -> H+ [lipid particle] + oleate [lipid particle] + diglyceride (1-16:0, 2-18:1) [lipid particle] | several | - | G8C035_TETPH | -
TAG lipase (1-16:1, 2-18:1, 3-16:0), lipid particle (arm) | triglyceride (1-16:1, 2-18:1, 3-16:0) + H2O -> pmet_r_3284 | lipid particle | - | G8BVF0_TETPH or G8C0A8_TETPH or G8BX42_TETPH or G8C035_TETPH | -
TAG lipase (1-16:1, 2-18:1, 3-16:0), lipid particle (No1) | 0.00015579 prot_G8BVF0 [cytoplasm] + pmet_r_3284 [lipid particle] -> H+ [lipid particle] + palmitate [lipid particle] + diglyceride (1-16:1, 2-18:1) [lipid particle] | several | - | G8BVF0_TETPH | -
TAG lipase (1-16:1, 2-18:1, 3-16:0), lipid particle (No2) | 0.00015579 prot_G8C0A8 [cytoplasm] + pmet_r_3284 [lipid particle] -> H+ [lipid particle] + palmitate [lipid particle] + diglyceride (1-16:1, 2-18:1) [lipid particle] | several | - | G8C0A8_TETPH | -
TAG lipase (1-16:1, 2-18:1, 3-16:0), lipid particle (No3) | 0.00015579 prot_G8BX42 [cytoplasm] + pmet_r_3284 [lipid particle] -> H+ [lipid particle] + palmitate [lipid particle] + diglyceride (1-16:1, 2-18:1) [lipid particle] | several | - | G8BX42_TETPH | -
TAG lipase (1-16:1, 2-18:1, 3-16:0), lipid particle (No4) | 0.00015579 prot_G8C035 [cytoplasm] + pmet_r_3284 [lipid particle] -> H+ [lipid particle] + palmitate [lipid particle] + diglyceride (1-16:1, 2-18:1) [lipid particle] | several | - | G8C035_TETPH | -
TAG lipase (1-16:1, 2-18:1, 3-16:1), lipid particle (arm) | triglyceride (1-16:1, 2-18:1, 3-16:1) + H2O -> pmet_r_3285 | lipid particle | - | G8BVF0_TETPH or G8C0A8_TETPH or G8BX42_TETPH or G8C035_TETPH | -
TAG lipase (1-16:1, 2-18:1, 3-16:1), lipid particle (No1) | 0.00015579 prot_G8BVF0 [cytoplasm] + pmet_r_3285 [lipid particle] -> H+ [lipid particle] + palmitoleate [lipid particle] + diglyceride (1-16:1, 2-18:1) [lipid particle] | several | - | G8BVF0_TETPH | -
TAG lipase (1-16:1, 2-18:1, 3-16:1), lipid particle (No2) | 0.00015579 prot_G8C0A8 [cytoplasm] + pmet_r_3285 [lipid particle] -> H+ [lipid particle] + palmitoleate [lipid particle] + diglyceride (1-16:1, 2-18:1) [lipid particle] | several | - | G8C0A8_TETPH | -
TAG lipase (1-16:1, 2-18:1, 3-16:1), lipid particle (No3) | 0.00015579 prot_G8BX42 [cytoplasm] + pmet_r_3285 [lipid particle] -> H+ [lipid particle] + palmitoleate [lipid particle] + diglyceride (1-16:1, 2-18:1) [lipid particle] | several | - | G8BX42_TETPH | -
TAG lipase (1-16:1, 2-18:1, 3-16:1), lipid particle (No4) | 0.00015579 prot_G8C035 [cytoplasm] + pmet_r_3285 [lipid particle] -> H+ [lipid particle] + palmitoleate [lipid particle] + diglyceride (1-16:1, 2-18:1) [lipid particle] | several | - | G8C035_TETPH | -
TAG lipase (1-16:1, 2-18:1, 3-18:0), lipid particle (arm) | triglyceride (1-16:1, 2-18:1, 3-18:0) + H2O -> pmet_r_3286 | lipid particle | - | G8BVF0_TETPH or G8C0A8_TETPH or G8BX42_TETPH or G8C035_TETPH | -
TAG lipase (1-16:1, 2-18:1, 3-18:0), lipid particle (No1) | 0.00015579 prot_G8BVF0 [cytoplasm] + pmet_r_3286 [lipid particle] -> H+ [lipid particle] + stearate [lipid particle] + diglyceride (1-16:1, 2-18:1) [lipid particle] | several | - | G8BVF0_TETPH | -
TAG lipase (1-16:1, 2-18:1, 3-18:0), lipid particle (No2) | 0.00015579 prot_G8C0A8 [cytoplasm] + pmet_r_3286 [lipid particle] -> H+ [lipid particle] + stearate [lipid particle] + diglyceride (1-16:1, 2-18:1) [lipid particle] | several | - | G8C0A8_TETPH | -
TAG lipase (1-16:1, 2-18:1, 3-18:0), lipid particle (No3) | 0.00015579 prot_G8BX42 [cytoplasm] + pmet_r_3286 [lipid particle] -> H+ [lipid particle] + stearate [lipid particle] + diglyceride (1-16:1, 2-18:1) [lipid particle] | several | - | G8BX42_TETPH | -
TAG lipase (1-16:1, 2-18:1, 3-18:0), lipid particle (No4) | 0.00015579 prot_G8C035 [cytoplasm] + pmet_r_3286 [lipid particle] -> H+ [lipid particle] + stearate [lipid particle] + diglyceride (1-16:1, 2-18:1) [lipid particle] | several | - | G8C035_TETPH | -
TAG lipase (1-16:1, 2-18:1, 3-18:1), lipid particle (arm) | triglyceride (1-16:1, 2-18:1, 3-18:1) + H2O -> pmet_r_3287 | lipid particle | - | G8BVF0_TETPH or G8C0A8_TETPH or G8BX42_TETPH or G8C035_TETPH | -
TAG lipase (1-16:1, 2-18:1, 3-18:1), lipid particle (No1) | 0.00015579 prot_G8BVF0 [cytoplasm] + pmet_r_3287 [lipid particle] -> H+ [lipid particle] + oleate [lipid particle] + diglyceride (1-16:1, 2-18:1) [lipid particle] | several | - | G8BVF0_TETPH | -
TAG lipase (1-16:1, 2-18:1, 3-18:1), lipid particle (No2) | 0.00015579 prot_G8C0A8 [cytoplasm] + pmet_r_3287 [lipid particle] -> H+ [lipid particle] + oleate [lipid particle] + diglyceride (1-16:1, 2-18:1) [lipid particle] | several | - | G8C0A8_TETPH | -
TAG lipase (1-16:1, 2-18:1, 3-18:1), lipid particle (No3) | 0.00015579 prot_G8BX42 [cytoplasm] + pmet_r_3287 [lipid particle] -> H+ [lipid particle] + oleate [lipid particle] + diglyceride (1-16:1, 2-18:1) [lipid particle] | several | - | G8BX42_TETPH | -
TAG lipase (1-16:1, 2-18:1, 3-18:1), lipid particle (No4) | 0.00015579 prot_G8C035 [cytoplasm] + pmet_r_3287 [lipid particle] -> H+ [lipid particle] + oleate [lipid particle] + diglyceride (1-16:1, 2-18:1) [lipid particle] | several | - | G8C035_TETPH | -
TAG lipase (1-18:0, 2-18:1, 3-16:0), lipid particle (arm) | triglyceride (1-18:0, 2-18:1, 3-16:0) + H2O -> pmet_r_3288 | lipid particle | - | G8BVF0_TETPH or G8C0A8_TETPH or G8BX42_TETPH or G8C035_TETPH | -
TAG lipase (1-18:0, 2-18:1, 3-16:0), lipid particle (No1) | 0.00015579 prot_G8BVF0 [cytoplasm] + pmet_r_3288 [lipid particle] -> H+ [lipid particle] + palmitate [lipid particle] + diglyceride (1-18:0, 2-18:1) [lipid particle] | several | - | G8BVF0_TETPH | -
TAG lipase (1-18:0, 2-18:1, 3-16:0), lipid particle (No2) | 0.00015579 prot_G8C0A8 [cytoplasm] + pmet_r_3288 [lipid particle] -> H+ [lipid particle] + palmitate [lipid particle] + diglyceride (1-18:0, 2-18:1) [lipid particle] | several | - | G8C0A8_TETPH | -
TAG lipase (1-18:0, 2-18:1, 3-16:0), lipid particle (No3) | 0.00015579 prot_G8BX42 [cytoplasm] + pmet_r_3288 [lipid particle] -> H+ [lipid particle] + palmitate [lipid particle] + diglyceride (1-18:0, 2-18:1) [lipid particle] | several | - | G8BX42_TETPH | -
TAG lipase (1-18:0, 2-18:1, 3-16:0), lipid particle (No4) | 0.00015579 prot_G8C035 [cytoplasm] + pmet_r_3288 [lipid particle] -> H+ [lipid particle] + palmitate [lipid particle] + diglyceride (1-18:0, 2-18:1) [lipid particle] | several | - | G8C035_TETPH | -
TAG lipase (1-18:0, 2-18:1, 3-16:1), lipid particle (arm) | triglyceride (1-18:0, 2-18:1, 3-16:1) + H2O -> pmet_r_3289 | lipid particle | - | G8BVF0_TETPH or G8C0A8_TETPH or G8BX42_TETPH or G8C035_TETPH | -
TAG lipase (1-18:0, 2-18:1, 3-16:1), lipid particle (No1) | 0.00015579 prot_G8BVF0 [cytoplasm] + pmet_r_3289 [lipid particle] -> H+ [lipid particle] + palmitoleate [lipid particle] + diglyceride (1-18:0, 2-18:1) [lipid particle] | several | - | G8BVF0_TETPH | -
TAG lipase (1-18:0, 2-18:1, 3-16:1), lipid particle (No2) | 0.00015579 prot_G8C0A8 [cytoplasm] + pmet_r_3289 [lipid particle] -> H+ [lipid particle] + palmitoleate [lipid particle] + diglyceride (1-18:0, 2-18:1) [lipid particle] | several | - | G8C0A8_TETPH | -
TAG lipase (1-18:0, 2-18:1, 3-16:1), lipid particle (No3) | 0.00015579 prot_G8BX42 [cytoplasm] + pmet_r_3289 [lipid particle] -> H+ [lipid particle] + palmitoleate [lipid particle] + diglyceride (1-18:0, 2-18:1) [lipid particle] | several | - | G8BX42_TETPH | -
TAG lipase (1-18:0, 2-18:1, 3-16:1), lipid particle (No4) | 0.00015579 prot_G8C035 [cytoplasm] + pmet_r_3289 [lipid particle] -> H+ [lipid particle] + palmitoleate [lipid particle] + diglyceride (1-18:0, 2-18:1) [lipid particle] | several | - | G8C035_TETPH | -
TAG lipase (1-18:0, 2-18:1, 3-18:0), lipid particle (arm) | triglyceride (1-18:0, 2-18:1, 3-18:0) + H2O -> pmet_r_3290 | lipid particle | - | G8BVF0_TETPH or G8C0A8_TETPH or G8BX42_TETPH or G8C035_TETPH | -
TAG lipase (1-18:0, 2-18:1, 3-18:0), lipid particle (No1) | 0.00015579 prot_G8BVF0 [cytoplasm] + pmet_r_3290 [lipid particle] -> H+ [lipid particle] + stearate [lipid particle] + diglyceride (1-18:0, 2-18:1) [lipid particle] | several | - | G8BVF0_TETPH | -
TAG lipase (1-18:0, 2-18:1, 3-18:0), lipid particle (No2) | 0.00015579 prot_G8C0A8 [cytoplasm] + pmet_r_3290 [lipid particle] -> H+ [lipid particle] + stearate [lipid particle] + diglyceride (1-18:0, 2-18:1) [lipid particle] | several | - | G8C0A8_TETPH | -
TAG lipase (1-18:0, 2-18:1, 3-18:0), lipid particle (No3) | 0.00015579 prot_G8BX42 [cytoplasm] + pmet_r_3290 [lipid particle] -> H+ [lipid particle] + stearate [lipid particle] + diglyceride (1-18:0, 2-18:1) [lipid particle] | several | - | G8BX42_TETPH | -
TAG lipase (1-18:0, 2-18:1, 3-18:0), lipid particle (No4) | 0.00015579 prot_G8C035 [cytoplasm] + pmet_r_3290 [lipid particle] -> H+ [lipid particle] + stearate [lipid particle] + diglyceride (1-18:0, 2-18:1) [lipid particle] | several | - | G8C035_TETPH | -
TAG lipase (1-18:0, 2-18:1, 3-18:1), lipid particle (arm) | triglyceride (1-18:0, 2-18:1, 3-18:1) + H2O -> pmet_r_3291 | lipid particle | - | G8BVF0_TETPH or G8C0A8_TETPH or G8BX42_TETPH or G8C035_TETPH | -
TAG lipase (1-18:0, 2-18:1, 3-18:1), lipid particle (No1) | 0.00015579 prot_G8BVF0 [cytoplasm] + pmet_r_3291 [lipid particle] -> H+ [lipid particle] + oleate [lipid particle] + diglyceride (1-18:0, 2-18:1) [lipid particle] | several | - | G8BVF0_TETPH | -
TAG lipase (1-18:0, 2-18:1, 3-18:1), lipid particle (No2) | 0.00015579 prot_G8C0A8 [cytoplasm] + pmet_r_3291 [lipid particle] -> H+ [lipid particle] + oleate [lipid particle] + diglyceride (1-18:0, 2-18:1) [lipid particle] | several | - | G8C0A8_TETPH | -
TAG lipase (1-18:0, 2-18:1, 3-18:1), lipid particle (No3) | 0.00015579 prot_G8BX42 [cytoplasm] + pmet_r_3291 [lipid particle] -> H+ [lipid particle] + oleate [lipid particle] + diglyceride (1-18:0, 2-18:1) [lipid particle] | several | - | G8BX42_TETPH | -
TAG lipase (1-18:0, 2-18:1, 3-18:1), lipid particle (No4) | 0.00015579 prot_G8C035 [cytoplasm] + pmet_r_3291 [lipid particle] -> H+ [lipid particle] + oleate [lipid particle] + diglyceride (1-18:0, 2-18:1) [lipid particle] | several | - | G8C035_TETPH | -
TAG lipase (1-18:1, 2-18:1, 3-16:0), lipid particle (arm) | triglyceride (1-18:1, 2-18:1, 3-16:0) + H2O -> pmet_r_3292 | lipid particle | - | G8BVF0_TETPH or G8C0A8_TETPH or G8BX42_TETPH or G8C035_TETPH | -
TAG lipase (1-18:1, 2-18:1, 3-16:0), lipid particle (No1) | 0.00015579 prot_G8BVF0 [cytoplasm] + pmet_r_3292 [lipid particle] -> H+ [lipid particle] + palmitate [lipid particle] + diglyceride (1-18:1, 2-18:1) [lipid particle] | several | - | G8BVF0_TETPH | -
TAG lipase (1-18:1, 2-18:1, 3-16:0), lipid particle (No2) | 0.00015579 prot_G8C0A8 [cytoplasm] + pmet_r_3292 [lipid particle] -> H+ [lipid particle] + palmitate [lipid particle] + diglyceride (1-18:1, 2-18:1) [lipid particle] | several | - | G8C0A8_TETPH | -
TAG lipase (1-18:1, 2-18:1, 3-16:0), lipid particle (No3) | 0.00015579 prot_G8BX42 [cytoplasm] + pmet_r_3292 [lipid particle] -> H+ [lipid particle] + palmitate [lipid particle] + diglyceride (1-18:1, 2-18:1) [lipid particle] | several | - | G8BX42_TETPH | -
TAG lipase (1-18:1, 2-18:1, 3-16:0), lipid particle (No4) | 0.00015579 prot_G8C035 [cytoplasm] + pmet_r_3292 [lipid particle] -> H+ [lipid particle] + palmitate [lipid particle] + diglyceride (1-18:1, 2-18:1) [lipid particle] | several | - | G8C035_TETPH | -
TAG lipase (1-18:1, 2-18:1, 3-16:1), lipid particle (arm) | triglyceride (1-18:1, 2-18:1, 3-16:1) + H2O -> pmet_r_3293 | lipid particle | - | G8BVF0_TETPH or G8C0A8_TETPH or G8BX42_TETPH or G8C035_TETPH | -
TAG lipase (1-18:1, 2-18:1, 3-16:1), lipid particle (No1) | 0.00015579 prot_G8BVF0 [cytoplasm] + pmet_r_3293 [lipid particle] -> H+ [lipid particle] + palmitoleate [lipid particle] + diglyceride (1-18:1, 2-18:1) [lipid particle] | several | - | G8BVF0_TETPH | -
TAG lipase (1-18:1, 2-18:1, 3-16:1), lipid particle (No2) | 0.00015579 prot_G8C0A8 [cytoplasm] + pmet_r_3293 [lipid particle] -> H+ [lipid particle] + palmitoleate [lipid particle] + diglyceride (1-18:1, 2-18:1) [lipid particle] | several | - | G8C0A8_TETPH | -
TAG lipase (1-18:1, 2-18:1, 3-16:1), lipid particle (No3) | 0.00015579 prot_G8BX42 [cytoplasm] + pmet_r_3293 [lipid particle] -> H+ [lipid particle] + palmitoleate [lipid particle] + diglyceride (1-18:1, 2-18:1) [lipid particle] | several | - | G8BX42_TETPH | -
TAG lipase (1-18:1, 2-18:1, 3-16:1), lipid particle (No4) | 0.00015579 prot_G8C035 [cytoplasm] + pmet_r_3293 [lipid particle] -> H+ [lipid particle] + palmitoleate [lipid particle] + diglyceride (1-18:1, 2-18:1) [lipid particle] | several | - | G8C035_TETPH | -
TAG lipase (1-18:1, 2-18:1, 3-18:0), lipid particle (arm) | triglyceride (1-18:1, 2-18:1, 3-18:0) + H2O -> pmet_r_3294 | lipid particle | - | G8BVF0_TETPH or G8C0A8_TETPH or G8BX42_TETPH or G8C035_TETPH | -
TAG lipase (1-18:1, 2-18:1, 3-18:0), lipid particle (No1) | 0.00015579 prot_G8BVF0 [cytoplasm] + pmet_r_3294 [lipid particle] -> H+ [lipid particle] + stearate [lipid particle] + diglyceride (1-18:1, 2-18:1) [lipid particle] | several | - | G8BVF0_TETPH | -
TAG lipase (1-18:1, 2-18:1, 3-18:0), lipid particle (No2) | 0.00015579 prot_G8C0A8 [cytoplasm] + pmet_r_3294 [lipid particle] -> H+ [lipid particle] + stearate [lipid particle] + diglyceride (1-18:1, 2-18:1) [lipid particle] | several | - | G8C0A8_TETPH | -
TAG lipase (1-18:1, 2-18:1, 3-18:0), lipid particle (No3) | 0.00015579 prot_G8BX42 [cytoplasm] + pmet_r_3294 [lipid particle] -> H+ [lipid particle] + stearate [lipid particle] + diglyceride (1-18:1, 2-18:1) [lipid particle] | several | - | G8BX42_TETPH | -
TAG lipase (1-18:1, 2-18:1, 3-18:0), lipid particle (No4) | 0.00015579 prot_G8C035 [cytoplasm] + pmet_r_3294 [lipid particle] -> H+ [lipid particle] + stearate [lipid particle] + diglyceride (1-18:1, 2-18:1) [lipid particle] | several | - | G8C035_TETPH | -
TAG lipase (1-18:1, 2-18:1, 3-18:1), lipid particle (arm) | triglyceride (1-18:1, 2-18:1, 3-18:1) + H2O -> pmet_r_3295 | lipid particle | - | G8BVF0_TETPH or G8C0A8_TETPH or G8BX42_TETPH or G8C035_TETPH | -
TAG lipase (1-18:1, 2-18:1, 3-18:1), lipid particle (No1) | 0.00015579 prot_G8BVF0 [cytoplasm] + pmet_r_3295 [lipid particle] -> H+ [lipid particle] + oleate [lipid particle] + diglyceride (1-18:1, 2-18:1) [lipid particle] | several | - | G8BVF0_TETPH | -
TAG lipase (1-18:1, 2-18:1, 3-18:1), lipid particle (No2) | 0.00015579 prot_G8C0A8 [cytoplasm] + pmet_r_3295 [lipid particle] -> H+ [lipid particle] + oleate [lipid particle] + diglyceride (1-18:1, 2-18:1) [lipid particle] | several | - | G8C0A8_TETPH | -
TAG lipase (1-18:1, 2-18:1, 3-18:1), lipid particle (No3) | 0.00015579 prot_G8BX42 [cytoplasm] + pmet_r_3295 [lipid particle] -> H+ [lipid particle] + oleate [lipid particle] + diglyceride (1-18:1, 2-18:1) [lipid particle] | several | - | G8BX42_TETPH | -
TAG lipase (1-18:1, 2-18:1, 3-18:1), lipid particle (No4) | 0.00015579 prot_G8C035 [cytoplasm] + pmet_r_3295 [lipid particle] -> H+ [lipid particle] + oleate [lipid particle] + diglyceride (1-18:1, 2-18:1) [lipid particle] | several | - | G8C035_TETPH | -
PC phospholipase A2 (1-16:0, 2-16:1), lipid particle (arm) | H2O + phosphatidylcholine (1-16:0, 2-16:1) -> pmet_r_3316 | lipid particle | - | G8BVF0_TETPH or G8BX42_TETPH | -
PC phospholipase A2 (1-16:0, 2-16:1), lipid particle (No1) | 0.00015579 prot_G8BVF0 [cytoplasm] + pmet_r_3316 [lipid particle] -> H+ [lipid particle] + palmitoleate [lipid particle] + 1-acylglycerophosphocholine (16:0) [lipid particle] | several | - | G8BVF0_TETPH | -
PC phospholipase A2 (1-16:0, 2-16:1), lipid particle (No2) | 0.00015579 prot_G8BX42 [cytoplasm] + pmet_r_3316 [lipid particle] -> H+ [lipid particle] + palmitoleate [lipid particle] + 1-acylglycerophosphocholine (16:0) [lipid particle] | several | - | G8BX42_TETPH | -
PC phospholipase A2 (1-16:1, 2-16:1), lipid particle (arm) | H2O + phosphatidylcholine (1-16:1, 2-16:1) -> pmet_r_3317 | lipid particle | - | G8BVF0_TETPH or G8BX42_TETPH | -
PC phospholipase A2 (1-16:1, 2-16:1), lipid particle (No1) | 0.00015579 prot_G8BVF0 [cytoplasm] + pmet_r_3317 [lipid particle] -> H+ [lipid particle] + palmitoleate [lipid particle] + 1-acylglycerophosphocholine (16:1) [lipid particle] | several | - | G8BVF0_TETPH | -
PC phospholipase A2 (1-16:1, 2-16:1), lipid particle (No2) | 0.00015579 prot_G8BX42 [cytoplasm] + pmet_r_3317 [lipid particle] -> H+ [lipid particle] + palmitoleate [lipid particle] + 1-acylglycerophosphocholine (16:1) [lipid particle] | several | - | G8BX42_TETPH | -
PC phospholipase A2 (1-18:0, 2-16:1), lipid particle (arm) | H2O + phosphatidylcholine (1-18:0, 2-16:1) -> pmet_r_3318 | lipid particle | - | G8BVF0_TETPH or G8BX42_TETPH | -
PC phospholipase A2 (1-18:0, 2-16:1), lipid particle (No1) | 0.00015579 prot_G8BVF0 [cytoplasm] + pmet_r_3318 [lipid particle] -> H+ [lipid particle] + palmitoleate [lipid particle] + 1-acylglycerophosphocholine (18:0) [lipid particle] | several | - | G8BVF0_TETPH | -
PC phospholipase A2 (1-18:0, 2-16:1), lipid particle (No2) | 0.00015579 prot_G8BX42 [cytoplasm] + pmet_r_3318 [lipid particle] -> H+ [lipid particle] + palmitoleate [lipid particle] + 1-acylglycerophosphocholine (18:0) [lipid particle] | several | - | G8BX42_TETPH | -
PC phospholipase A2 (1-18:1, 2-16:1), lipid particle (arm) | H2O + phosphatidylcholine (1-18:1, 2-16:1) -> pmet_r_3319 | lipid particle | - | G8BVF0_TETPH or G8BX42_TETPH | -
PC phospholipase A2 (1-18:1, 2-16:1), lipid particle (No1) | 0.00015579 prot_G8BVF0 [cytoplasm] + pmet_r_3319 [lipid particle] -> H+ [lipid particle] + palmitoleate [lipid particle] + 1-acylglycerophosphocholine (18:1) [lipid particle] | several | - | G8BVF0_TETPH | -
PC phospholipase A2 (1-18:1, 2-16:1), lipid particle (No2) | 0.00015579 prot_G8BX42 [cytoplasm] + pmet_r_3319 [lipid particle] -> H+ [lipid particle] + palmitoleate [lipid particle] + 1-acylglycerophosphocholine (18:1) [lipid particle] | several | - | G8BX42_TETPH | -
PC phospholipase A2 (1-16:0, 2-18:1), lipid particle (arm) | H2O + phosphatidylcholine (1-16:0, 2-18:1) -> pmet_r_3320 | lipid particle | - | G8BVF0_TETPH or G8BX42_TETPH | -
PC phospholipase A2 (1-16:0, 2-18:1), lipid particle (No1) | 0.00015579 prot_G8BVF0 [cytoplasm] + pmet_r_3320 [lipid particle] -> H+ [lipid particle] + oleate [lipid particle] + 1-acylglycerophosphocholine (16:0) [lipid particle] | several | - | G8BVF0_TETPH | -
PC phospholipase A2 (1-16:0, 2-18:1), lipid particle (No2) | 0.00015579 prot_G8BX42 [cytoplasm] + pmet_r_3320 [lipid particle] -> H+ [lipid particle] + oleate [lipid particle] + 1-acylglycerophosphocholine (16:0) [lipid particle] | several | - | G8BX42_TETPH | -
PC phospholipase A2 (1-16:1, 2-18:1), lipid particle (arm) | H2O + phosphatidylcholine (1-16:1, 2-18:1) -> pmet_r_3321 | lipid particle | - | G8BVF0_TETPH or G8BX42_TETPH | -
PC phospholipase A2 (1-16:1, 2-18:1), lipid particle (No1) | 0.00015579 prot_G8BVF0 [cytoplasm] + pmet_r_3321 [lipid particle] -> H+ [lipid particle] + oleate [lipid particle] + 1-acylglycerophosphocholine (16:1) [lipid particle] | several | - | G8BVF0_TETPH | -
PC phospholipase A2 (1-16:1, 2-18:1), lipid particle (No2) | 0.00015579 prot_G8BX42 [cytoplasm] + pmet_r_3321 [lipid particle] -> H+ [lipid particle] + oleate [lipid particle] + 1-acylglycerophosphocholine (16:1) [lipid particle] | several | - | G8BX42_TETPH | -
PC phospholipase A2 (1-18:0, 2-18:1), lipid particle (arm) | H2O + phosphatidylcholine (1-18:0, 2-18:1) -> pmet_r_3322 | lipid particle | - | G8BVF0_TETPH or G8BX42_TETPH | -
PC phospholipase A2 (1-18:0, 2-18:1), lipid particle (No1) | 0.00015579 prot_G8BVF0 [cytoplasm] + pmet_r_3322 [lipid particle] -> H+ [lipid particle] + oleate [lipid particle] + 1-acylglycerophosphocholine (18:0) [lipid particle] | several | - | G8BVF0_TETPH | -
PC phospholipase A2 (1-18:0, 2-18:1), lipid particle (No2) | 0.00015579 prot_G8BX42 [cytoplasm] + pmet_r_3322 [lipid particle] -> H+ [lipid particle] + oleate [lipid particle] + 1-acylglycerophosphocholine (18:0) [lipid particle] | several | - | G8BX42_TETPH | -
PC phospholipase A2 (1-18:1, 2-18:1), lipid particle (arm) | H2O + phosphatidylcholine (1-18:1, 2-18:1) -> pmet_r_3323 | lipid particle | - | G8BVF0_TETPH or G8BX42_TETPH | -
PC phospholipase A2 (1-18:1, 2-18:1), lipid particle (No1) | 0.00015579 prot_G8BVF0 [cytoplasm] + pmet_r_3323 [lipid particle] -> H+ [lipid particle] + oleate [lipid particle] + 1-acylglycerophosphocholine (18:1) [lipid particle] | several | - | G8BVF0_TETPH | -
PC phospholipase A2 (1-18:1, 2-18:1), lipid particle (No2) | 0.00015579 prot_G8BX42 [cytoplasm] + pmet_r_3323 [lipid particle] -> H+ [lipid particle] + oleate [lipid particle] + 1-acylglycerophosphocholine (18:1) [lipid particle] | several | - | G8BX42_TETPH | -
PE phospholipase A2 (1-16:0, 2-16:1), lipid particle (arm) | H2O + phosphatidylethanolamine (1-16:0, 2-16:1) -> pmet_r_3324 | lipid particle | - | G8BVF0_TETPH or G8BX42_TETPH | -
PE phospholipase A2 (1-16:0, 2-16:1), lipid particle (No1) | 0.00015579 prot_G8BVF0 [cytoplasm] + pmet_r_3324 [lipid particle] -> H+ [lipid particle] + palmitoleate [lipid particle] + 1-acylglycerophosphoethanolamine (16:0) [lipid particle] | several | - | G8BVF0_TETPH | -
PE phospholipase A2 (1-16:0, 2-16:1), lipid particle (No2) | 0.00015579 prot_G8BX42 [cytoplasm] + pmet_r_3324 [lipid particle] -> H+ [lipid particle] + palmitoleate [lipid particle] + 1-acylglycerophosphoethanolamine (16:0) [lipid particle] | several | - | G8BX42_TETPH | -
PE phospholipase A2 (1-16:1, 2-16:1), lipid particle (arm) | H2O + phosphatidylethanolamine (1-16:1, 2-16:1) -> pmet_r_3325 | lipid particle | - | G8BVF0_TETPH or G8BX42_TETPH | -
PE phospholipase A2 (1-16:1, 2-16:1), lipid particle (No1) | 0.00015579 prot_G8BVF0 [cytoplasm] + pmet_r_3325 [lipid particle] -> H+ [lipid particle] + palmitoleate [lipid particle] + 1-acylglycerophosphoethanolamine (16:1) [lipid particle] | several | - | G8BVF0_TETPH | -
PE phospholipase A2 (1-16:1, 2-16:1), lipid particle (No2) | 0.00015579 prot_G8BX42 [cytoplasm] + pmet_r_3325 [lipid particle] -> H+ [lipid particle] + palmitoleate [lipid particle] + 1-acylglycerophosphoethanolamine (16:1) [lipid particle] | several | - | G8BX42_TETPH | -
PE phospholipase A2 (1-18:0, 2-16:1), lipid particle (arm) | H2O + phosphatidylethanolamine (1-18:0, 2-16:1) -> pmet_r_3326 | lipid particle | - | G8BVF0_TETPH or G8BX42_TETPH | -
PE phospholipase A2 (1-18:0, 2-16:1), lipid particle (No1) | 0.00015579 prot_G8BVF0 [cytoplasm] + pmet_r_3326 [lipid particle] -> H+ [lipid particle] + palmitoleate [lipid particle] + 1-acylglycerophosphoethanolamine (18:0) [lipid particle] | several | - | G8BVF0_TETPH | -
PE phospholipase A2 (1-18:0, 2-16:1), lipid particle (No2) | 0.00015579 prot_G8BX42 [cytoplasm] + pmet_r_3326 [lipid particle] -> H+ [lipid particle] + palmitoleate [lipid particle] + 1-acylglycerophosphoethanolamine (18:0) [lipid particle] | several | - | G8BX42_TETPH | -
PE phospholipase A2 (1-18:1, 2-16:1), lipid particle (arm) | H2O + phosphatidylethanolamine (1-18:1, 2-16:1) -> pmet_r_3327 | lipid particle | - | G8BVF0_TETPH or G8BX42_TETPH | -
PE phospholipase A2 (1-18:1, 2-16:1), lipid particle (No1) | 0.00015579 prot_G8BVF0 [cytoplasm] + pmet_r_3327 [lipid particle] -> H+ [lipid particle] + palmitoleate [lipid particle] + 1-acylglycerophosphoethanolamine (18:1) [lipid particle] | several | - | G8BVF0_TETPH | -
PE phospholipase A2 (1-18:1, 2-16:1), lipid particle (No2) | 0.00015579 prot_G8BX42 [cytoplasm] + pmet_r_3327 [lipid particle] -> H+ [lipid particle] + palmitoleate [lipid particle] + 1-acylglycerophosphoethanolamine (18:1) [lipid particle] | several | - | G8BX42_TETPH | -
PE phospholipase A2 (1-16:0, 2-18:1), lipid particle (arm) | H2O + phosphatidylethanolamine (1-16:0, 2-18:1) -> pmet_r_3328 | lipid particle | - | G8BVF0_TETPH or G8BX42_TETPH | -
PE phospholipase A2 (1-16:0, 2-18:1), lipid particle (No1) | 0.00015579 prot_G8BVF0 [cytoplasm] + pmet_r_3328 [lipid particle] -> H+ [lipid particle] + oleate [lipid particle] + 1-acylglycerophosphoethanolamine (16:0) [lipid particle] | several | - | G8BVF0_TETPH | -
PE phospholipase A2 (1-16:0, 2-18:1), lipid particle (No2) | 0.00015579 prot_G8BX42 [cytoplasm] + pmet_r_3328 [lipid particle] -> H+ [lipid particle] + oleate [lipid particle] + 1-acylglycerophosphoethanolamine (16:0) [lipid particle] | several | - | G8BX42_TETPH | -
PE phospholipase A2 (1-16:1, 2-18:1), lipid particle (arm) | H2O + phosphatidylethanolamine (1-16:1, 2-18:1) -> pmet_r_3329 | lipid particle | - | G8BVF0_TETPH or G8BX42_TETPH | -
PE phospholipase A2 (1-16:1, 2-18:1), lipid particle (No1) | 0.00015579 prot_G8BVF0 [cytoplasm] + pmet_r_3329 [lipid particle] -> H+ [lipid particle] + oleate [lipid particle] + 1-acylglycerophosphoethanolamine (16:1) [lipid particle] | several | - | G8BVF0_TETPH | -
PE phospholipase A2 (1-16:1, 2-18:1), lipid particle (No2) | 0.00015579 prot_G8BX42 [cytoplasm] + pmet_r_3329 [lipid particle] -> H+ [lipid particle] + oleate [lipid particle] + 1-acylglycerophosphoethanolamine (16:1) [lipid particle] | several | - | G8BX42_TETPH | -
PE phospholipase A2 (1-18:0, 2-18:1), lipid particle (arm) | H2O + phosphatidylethanolamine (1-18:0, 2-18:1) -> pmet_r_3330 | lipid particle | - | G8BVF0_TETPH or G8BX42_TETPH | -
PE phospholipase A2 (1-18:0, 2-18:1), lipid particle (No1) | 0.00015579 prot_G8BVF0 [cytoplasm] + pmet_r_3330 [lipid particle] -> H+ [lipid particle] + oleate [lipid particle] + 1-acylglycerophosphoethanolamine (18:0) [lipid particle] | several | - | G8BVF0_TETPH | -
PE phospholipase A2 (1-18:0, 2-18:1), lipid particle (No2) | 0.00015579 prot_G8BX42 [cytoplasm] + pmet_r_3330 [lipid particle] -> H+ [lipid particle] + oleate [lipid particle] + 1-acylglycerophosphoethanolamine (18:0) [lipid particle] | several | - | G8BX42_TETPH | -
PE phospholipase A2 (1-18:1, 2-18:1), lipid particle (arm) | H2O + phosphatidylethanolamine (1-18:1, 2-18:1) -> pmet_r_3331 | lipid particle | - | G8BVF0_TETPH or G8BX42_TETPH | -
PE phospholipase A2 (1-18:1, 2-18:1), lipid particle (No1) | 0.00015579 prot_G8BVF0 [cytoplasm] + pmet_r_3331 [lipid particle] -> H+ [lipid particle] + oleate [lipid particle] + 1-acylglycerophosphoethanolamine (18:1) [lipid particle] | several | - | G8BVF0_TETPH | -